DTDP-L-rhamnose biosynthesis in Niastella yeongjuensis

Class: Carbohydrate biosynthesis. Proteins placed by automatic annotation (unreviewed entries).

Member: dTDP-4-dehydrorhamnose 3,5-epimerase (EC 5.1.3.13). Genes: A4H97_03025 (A0A1V9EXH4), A4H97_27665 (A0A1V9EZE6)
  dTDP-4-dehydro-6-deoxy-alpha-D-glucose = dTDP-4-dehydro-beta-L-rhamnose [RHEA:16969]
Member: dTDP-4-dehydrorhamnose reductase (EC 1.1.1.133). Genes: A4H97_27670 (A0A1V9EZ90), A4H97_22165 (A0A1V9F8D3)
  dTDP-beta-L-rhamnose + NADP(+) = dTDP-4-dehydro-beta-L-rhamnose + NADPH + H(+) [RHEA:21796]
